Organism: Beta vulgaris
Source: MapMan bin assignment (PLAZA 5.0)

Component RFC1 (1):
EL10Ac6g14670

Component RFC2 (1):
EL10Ac5g12744

Component RFC3 (1):
EL10Ac5g11694

Component RFC5 (1):
EL10Ac1g01041

MapMan bin: Cell cycle organisation > DNA replication > elongation > DNA-tracking platform > PCNA sliding clamp loader complex
Identifier: 13.2.3.4.2
Parent bin: Cell cycle organisation > DNA replication > elongation > DNA-tracking platform
Child terms with annotated genes: Cell cycle organisation > DNA replication > elongation > DNA-tracking platform > PCNA sliding clamp loader complex > component RFC1 (1); Cell cycle organisation > DNA replication > elongation > DNA-tracking platform > PCNA sliding clamp loader complex > component RFC2 (1); Cell cycle organisation > DNA replication > elongation > DNA-tracking platform > PCNA sliding clamp loader complex > component RFC3 (1); Cell cycle organisation > DNA replication > elongation > DNA-tracking platform > PCNA sliding clamp loader complex > component RFC5 (1)
